# Porphyrin metabolism - Cornus florida (flowering dogwood)
KEGG pathway cflo00860
Organism: Cornus florida (flowering dogwood) (Eukaryotes > Plants > Eudicots > Dogwood family)
The steps and any description are KEGG's general ones. This genome's genes are matched to them by orthology.
Only part of this genome's gene assignments is listed here.
Class: Metabolism > Metabolism of cofactors and vitamins

Reactions:
  Uroporphyrinogen III => Precorrin 2. 2 S-Adenosyl-L-methionine + Uroporphyrinogen III <=> 2 S-Adenosyl-L-homocysteine + Precorrin 2 (R03194, EC 2.1.1.107). Catalysed by uroporphyrin-III C-methyltransferase: 132295021.
  5-Aminolevulinate => Porphobilinogen. 2 5-Aminolevulinate <=> Porphobilinogen + 2 H2O (R00036, EC 4.2.1.24). Catalysed by porphobilinogen synthase: 132273709.
  Protoporphyrin => Magnesium protoporphyrin. ATP + Protoporphyrin + Magnesium cation + H2O <=> ADP + Orthophosphate + Magnesium protoporphyrin + 2 H+ (R03877, EC 6.6.1.1). Catalysed by magnesium chelatase subunit H: 132313590; magnesium chelatase subunit D: 132311466.
  Magnesium protoporphyrin monomethyl ester => 13(1)-Hydroxy-magnesium-protoporphyrin IX 13-monomethyl ester. Magnesium protoporphyrin monomethyl ester + NADPH + H+ + Oxygen <=> 13(1)-Hydroxy-magnesium-protoporphyrin IX 13-monomethyl ester + NADP+ + H2O (R06265, EC 1.14.13.81). Catalysed by magnesium-protoporphyrin IX monomethyl ester (oxidative) cyclase: 132313485.
  13(1)-Hydroxy-magnesium-protoporphyrin IX 13-monomethyl ester => 13(1)-Oxo-magnesium-protoporphyrin IX 13-monomethyl ester. 13(1)-Hydroxy-magnesium-protoporphyrin IX 13-monomethyl ester + NADPH + H+ + Oxygen <=> 13(1)-Oxo-magnesium-protoporphyrin IX 13-monomethyl ester + NADP+ + 2 H2O (R06266, EC 1.14.13.81). Catalysed by magnesium-protoporphyrin IX monomethyl ester (oxidative) cyclase: 132313485.
  13(1)-Oxo-magnesium-protoporphyrin IX 13-monomethyl ester => Divinylprotochlorophyllide. 13(1)-Oxo-magnesium-protoporphyrin IX 13-monomethyl ester + NADPH + H+ + Oxygen <=> Divinylprotochlorophyllide + NADP+ + 2 H2O (R06267, EC 1.14.13.81). Catalysed by magnesium-protoporphyrin IX monomethyl ester (oxidative) cyclase: 132313485.
  Chlorophyllide => Chlorophyll a. Chlorophyllide + Phytyl diphosphate <=> Chlorophyll a + Diphosphate (R06284, EC 2.5.1.62). Catalysed by chlorophyll/bacteriochlorophyll a synthase: 132313318.
  Chlorophyll a => Chlorophyllide. Chlorophyll a + H2O <=> Chlorophyllide + Phytol (R05618, EC 3.1.1.14). Catalysed by chlorophyllase: 132298563.
  Chlorophyllide => 7(1)-Hydroxychlorophyllide a. Chlorophyllide + Oxygen + NADPH + H+ <=> 7(1)-Hydroxychlorophyllide a + H2O + NADP+ (R08203, EC 1.14.13.122). Catalysed by chlorophyllide a oxygenase: 132273716.
  7(1)-Hydroxychlorophyllide a => Chlorophyllide b. 7(1)-Hydroxychlorophyllide a + Oxygen + NADPH + H+ <=> Chlorophyllide b + 2 H2O + NADP+ (R08204, EC 1.14.13.122). Catalysed by chlorophyllide a oxygenase: 132273716.
  Bacteriochlorophyllide b => Geranylgeranyl bacteriochlorophyllide b. Bacteriochlorophyllide b + Geranylgeranyl diphosphate <=> Geranylgeranyl bacteriochlorophyllide b + Diphosphate (R11517, EC 2.5.1.133). Catalysed by chlorophyll/bacteriochlorophyll a synthase: 132313318.
  Geranylgeranyl bacteriochlorophyllide b => Bacteriochlorophyll b. Geranylgeranyl bacteriochlorophyllide b + 3 NADPH + 3 H+ <=> Bacteriochlorophyll b + 3 NADP+ (R11518, EC 1.3.1.111). Catalysed by geranylgeranyl diphosphate/geranylgeranyl-bacteriochlorophyllide a reductase: 132286951.
  Bacteriochlorophyllide a => Geranylgeranyl bacteriochlorophyllide a. Geranylgeranyl diphosphate + Bacteriochlorophyllide a <=> Geranylgeranyl bacteriochlorophyllide a + Diphosphate (R11514, EC 2.5.1.133). Catalysed by chlorophyll/bacteriochlorophyll a synthase: 132313318.
  Geranylgeranyl bacteriochlorophyllide a => Bacteriochlorophyll a. Bacteriochlorophyll a + 3 NADP+ <=> Geranylgeranyl bacteriochlorophyllide a + 3 NADPH + 3 H+ (R11226, EC 1.3.1.111). Catalysed by geranylgeranyl diphosphate/geranylgeranyl-bacteriochlorophyllide a reductase: 132286951.
  Chlorophyllide b => Chlorophyll b. Chlorophyllide b + Phytyl diphosphate <=> Chlorophyll b + Diphosphate (R09067, EC 2.5.1.62). Catalysed by chlorophyll/bacteriochlorophyll a synthase: 132313318.
  Chlorophyll b => Chlorophyllide b. Chlorophyll b + H2O <=> Chlorophyllide b + Phytol (R09068, EC 3.1.1.14). Catalysed by chlorophyllase: 132298563.
  7(1)-Hydroxychlorophyll a => Chlorophyll a. 7(1)-Hydroxychlorophyll a + 2 Reduced ferredoxin + 2 H+ <=> Chlorophyll a + 2 Oxidized ferredoxin + H2O (R09071, EC 1.17.7.2). Catalysed by 7-hydroxymethyl chlorophyll a reductase: 132274918.
  Fe2+ => Fe3+. Oxygen + 4 Fe2+ + 4 H+ <=> 4 Fe3+ + 2 H2O (R00078, EC 1.16.3.1). Catalysed by ferritin heavy chain: 132270757.
